Organism: Thalassoglobus polymorphus. Proteins placed by automatic annotation (unreviewed entries).

Sub-pathway: adenosylcobalamin from cob(II)yrinate a,c-diamide
Step 2 of 7: corrinoid adenosyltransferase (EC 2.5.1.17). Genes: Mal48_18530 (A0A517QLV1)
  2 cob(II)yrinate a,c diamide + reduced [electron-transfer flavoprotein] + 2 ATP = 2 adenosylcob(III)yrinate a,c-diamide + 2 triphosphate + oxidized [electron-transfer flavoprotein] + 3 H(+) [RHEA:11528]
  2 cob(II)alamin + reduced [electron-transfer flavoprotein] + 2 ATP = 2 adenosylcob(III)alamin + 2 triphosphate + oxidized [electron-transfer flavoprotein] + 3 H(+) [RHEA:28671]

Pathway: adenosylcobalamin biosynthesis (cofactor biosynthesis) in Thalassoglobus polymorphus.
